One subsystem of EMBL GEMs Flavobacterium terrae DSM 18829, a genome-scale metabolic model of Flavobacterium terrae DSM 18829: 7 reactions and 7 genes.
The model file names no subsystems; reactions are grouped by the subsystem or pathway that their identifiers have in BiGG, VMH, KEGG or MetaCyc, so a group may be only a fragment of its pathway.

reaction | equation | compartment | EC | gene rule | PMID
Ribose-5-phosphate isomerase | Alpha-D-Ribose 5-phosphate <=> D-Ribulose 5-phosphate | cytosol | 5.3.1.6 | WP_073308086.1 | -
Ribulose 5-phosphate 3-epimerase | D-Ribulose 5-phosphate <=> D-Xylulose 5-phosphate | cytosol | 5.1.3.1 | WP_073310137.1 | -
Transketolase | Alpha-D-Ribose 5-phosphate + D-Xylulose 5-phosphate <=> Glyceraldehyde 3-phosphate + Sedoheptulose 7-phosphate | cytosol | 2.2.1.1 | WP_073311405.1 and WP_073311407.1 | -
Transaldolase | Glyceraldehyde 3-phosphate + Sedoheptulose 7-phosphate <=> D-Erythrose 4-phosphate + D-Fructose 6-phosphate | cytosol | 2.2.1.2 | WP_073310684.1 | -
Sedoheptulose 1,7-bisphosphate D-glyceraldehyde-3-phosphate-lyase | Sedoheptulose 1,7-bisphosphate <=> Dihydroxyacetone phosphate + D-Erythrose 4-phosphate | cytosol | 4.1.2.13 | WP_073308854.1 | -
Transketolase | D-Erythrose 4-phosphate + D-Xylulose 5-phosphate <=> D-Fructose 6-phosphate + Glyceraldehyde 3-phosphate | cytosol | 2.2.1.1 | WP_073311405.1 and WP_073311407.1 | -
Phosphofructokinase (s7p) | ATP + Sedoheptulose 7-phosphate => ADP + H+ + Sedoheptulose 1,7-bisphosphate | cytosol | 2.7.1.11 | WP_073310702.1 | -

Subsystem: Pentose phosphate pathway